L-arginine biosynthesis in Vibrio albus

Class: Amino-acid biosynthesis. Proteins placed by automatic annotation (unreviewed entries).

Sub-pathway: L-ornithine from N(2)-acetyl-L-ornithine (linear)
Step 1 of 1: acetylornithine deacetylase (EC 3.5.1.16). Genes: argE (DI392_09620, A0A2U3BA84)
  N(2)-acetyl-L-ornithine + H2O = L-ornithine + acetate [RHEA:15941]

Sub-pathway: N(2)-acetyl-L-ornithine from L-glutamate
Step 1 of 4: amino-acid N-acetyltransferase (EC 2.3.1.1). Genes: argA (DI392_02755, A0A2U3BEM0)
  L-glutamate + acetyl-CoA = N-acetyl-L-glutamate + CoA + H(+) [RHEA:24292]
Step 2 of 4: acetylglutamate kinase (EC 2.7.2.8). Genes: argB (DI392_09610, A0A2U3BAA1)
  N-acetyl-L-glutamate + ATP = N-acetyl-L-glutamyl 5-phosphate + ADP [RHEA:14629]
Step 3 of 4: N-acetyl-gamma-glutamyl-phosphate reductase (EC 1.2.1.38). Genes: argC (DI392_09615, A0A2U3BAA0)
  N-acetyl-L-glutamate 5-semialdehyde + phosphate + NADP(+) = N-acetyl-L-glutamyl 5-phosphate + NADPH + H(+) [RHEA:21588]
Step 4 of 4: acetylornithine transaminase (EC 2.6.1.11). Genes: argD (DI392_12565, A0A2U3B8J6)
  N(2)-acetyl-L-ornithine + 2-oxoglutarate = N-acetyl-L-glutamate 5-semialdehyde + L-glutamate [RHEA:18049]

Sub-pathway: carbamoyl phosphate from bicarbonate
Step 1 of 1: carbamoyl-phosphate synthase (glutamine-hydrolyzing) (EC 6.3.5.5). Genes: carA (DI392_17290, A0A2U3B5Q3)
  hydrogencarbonate + L-glutamine + 2 ATP + H2O = carbamoyl phosphate + L-glutamate + 2 ADP + phosphate + 2 H(+) [RHEA:18633]
  L-glutamine + H2O = L-glutamate + NH4(+) [RHEA:15889]
Step 1 of 1: carbamoyl-phosphate synthase (glutamine-hydrolyzing) (EC 6.3.5.5); carbamoyl-phosphate synthase (ammonia) (EC 6.3.4.16). Genes: carB (DI392_17285, A0A2U3B5Q2)
  hydrogencarbonate + L-glutamine + 2 ATP + H2O = carbamoyl phosphate + L-glutamate + 2 ADP + phosphate + 2 H(+) [RHEA:18633]
  hydrogencarbonate + NH4(+) + 2 ATP = carbamoyl phosphate + 2 ADP + phosphate + 2 H(+) [RHEA:18029]

Sub-pathway: L-arginine from L-ornithine and carbamoyl phosphate
Step 2 of 3: argininosuccinate synthase (EC 6.3.4.5). Genes: argG (DI392_09605, A0A2U3BA75)
  L-citrulline + L-aspartate + ATP = 2-(N(omega)-L-arginino)succinate + AMP + diphosphate + H(+) [RHEA:10932]
Step 3 of 3: argininosuccinate lyase (EC 4.3.2.1). Genes: argH (DI392_09600, A0A2U3BAF1)
  2-(N(omega)-L-arginino)succinate = fumarate + L-arginine [RHEA:24020]

Not placed at a step:
Other members. Genes: argR (DI392_08495, A0A2U3B9M7), argR (DI392_09155, A0A2U3BAH0)
